Glycine, serine and threonine metabolism in unclassified Ruminococcaceae (metagenomic species pangenome msp_1279)
Subsystem of Gut microbiome atlas model msp_1279, a genome-scale metabolic model of unclassified Ruminococcaceae (metagenomic species pangenome msp_1279). It holds 13 reactions.
The model file names no subsystems; reactions are grouped by the subsystem or pathway that their identifiers have in BiGG, VMH, KEGG or MetaCyc, so a group may be only a fragment of its pathway.

1. ATP:L-aspartate 4-phosphotransferase (rxn00337), EC 2.7.2.4
   ATP + L-Aspartate + H+ <-> ADP + 4-Phospho-L-aspartate  (cytosol)

2. L-Aspartate-4-semialdehyde:NADP+ oxidoreductase (phosphorylating) (rxn01643), EC 1.2.1.11
   NADP + Phosphate + L-Aspartate4-semialdehyde <-> NADPH + 4-Phospho-L-aspartate  (cytosol)

3. 5,10-Methylenetetrahydrofolate:glycine hydroxymethyltransferase (rxn00692), EC 2.1.2.1
   H2O + Glycine + 5-10-Methylenetetrahydrofolate <-> L-Serine + Tetrahydrofolate  (cytosol)

4. L-serine ammonia-lyase (rxn00165), EC 4.2.1.13, 4.3.1.15, 4.3.1.17, 4.3.1.19
   L-Serine -> NH3 + Pyruvate  (cytosol)

5. L-Serine hydro-lyase (adding indoleglycerol-phosphate) (rxn01964), EC 4.2.1.20
   L-Serine + Indoleglycerol phosphate -> H2O + L-Tryptophan + Glyceraldehyde3-phosphate  (cytosol)

6. L-Cystathionine Lysteine-lyase (deaminating) (rxn00742), EC 4.4.1.1
   H2O + Cystathionine <-> NH3 + L-Cysteine + 2-Oxobutyrate  (cytosol)

7. O-Phospho-L-homoserine phospho-lyase (adding water) (rxn01069), EC 4.2.3.1, 4.2.99.2
   H2O + O-Phospho-L-homoserine -> Phosphate + H+ + L-Threonine  (cytosol)

8. L-threonine ammonia-lyase (rxn00737), EC 4.3.1.19
   L-Threonine -> NH3 + 2-Oxobutyrate  (cytosol)

9. Glycine:2-oxoglutarate aminotransferase (rxn00275), EC 2.6.1.4
   2-Oxoglutarate + Glycine <-> L-Glutamate + Glyoxalate  (cytosol)

10. 3-Phosphoserine:2-oxoglutarate aminotransferase (rxn02914), EC 2.6.1.52
   2-Oxoglutarate + phosphoserine <-> L-Glutamate + 3-Phosphonooxypyruvate  (cytosol)

11. L-2,4-diaminobutyrate:2-oxoglutarate 4-aminotransferase (rxn04786), EC 2.6.1.76
   L-Glutamate + L-Aspartate4-semialdehyde <-> 2-Oxoglutarate + L-2,4-Diaminobutyrate  (cytosol)

12. L-2,4-diaminobutanoate carboxy-lyase (rxn07465), EC 4.1.1.86
   H+ + L-2,4-Diaminobutyrate -> CO2 + 1,3-Propanediamine  (cytosol)

13. 3-Phospho-D-glycerate:NAD+ 2-oxidoreductase (rxn01101), EC 1.1.1.95
   NADH + H+ + 3-Phosphonooxypyruvate -> NAD + 3-Phosphoglycerate  (cytosol)